Mycolic acid biosynthesis in Branchiibius hedensis

Class: Lipid metabolism. Proteins placed by automatic annotation (unreviewed entries).

Member: enoyl-[acyl-carrier-protein] reductase (NADH) (EC 1.3.1.9). Genes: SAMN04489750_1318 (A0A2Y8ZRS0)
  a 2,3-saturated acyl-[ACP] + NAD(+) = a (2E)-enoyl-[ACP] + NADH + H(+) [RHEA:10240]
